Organism: Plasmodium falciparum

Inferred computationally, by protein orthology, from the curated human pathway; names of forms and residue numbers follow that pathway's proteins.

Steps (the source gives no order):

1. DBI, ACBD7 bind MCFA-CoA and LCFA-CoA
Inputs: DBI, (ACBD7) + MCFA-CoA, LCFA-CoA
Outputs: DBI,ACBD7:MCFA-CoA,LCFA-CoA
Location: endoplasmic reticulum lumen
Where:
  DBI, (ACBD7) = any of DBI (PF3D7_1001200), Homologues of ACBD7
  Homologues of ACBD7 = any of ACBD7 (PF3D7_1253800), ACBD7 (PF3D7_1253100), ACBD7 (PF3D7_0810000), ACBD7 (PF3D7_1301500), ACBD7 (PF3D7_0425400), ACBD7 (PF3D7_1001300), ACBD7 (PF3D7_1001200), ACBD7 (PF3D7_1001100.1), ACBD7 (PF3D7_1479200), ACBD7 (PF3D7_1478000), Q8IK57
  MCFA-CoA, LCFA-CoA = any of LCFA-CoA, MCFA-CoA
  LCFA-CoA = long-chain fatty acyl-CoA(4-)
  MCFA-CoA = medium-chain fatty acyl-CoA(4-)
  DBI,ACBD7:MCFA-CoA,LCFA-CoA = complex of DBI, (ACBD7), MCFA-CoA, LCFA-CoA
PMID: 24080521, 17953517

2. ACOT2,9,THEM4,5 hydrolyse MCFA-CoA, LCFA-CoA
Inputs: H2O + MCFA-CoA, LCFA-CoA
Outputs: CoA + H+ + MCFA, LCFA
Location: mitochondrial matrix
Catalysed by: ACOT9 (PF3D7_0217900), fatty acyl-CoA hydrolase activity (EC 3.1.2.20)
Where:
  CoA = coenzyme A(4-)
  MCFA, LCFA = any of LCFA, MCFA
  LCFA = long-chain fatty acid anion
  MCFA = medium-chain fatty acid anion
PMID: 23700546, 16940157, 22871024, 22465940, 22586271, 20470824

3. ACBD6 binds LCFA-CoA
Inputs: LCFA-CoA + ACBD6 (PF3D7_1119000)
Outputs: ACBD6:LCFA-CoA
Location: cytosol
Where:
  ACBD6:LCFA-CoA = complex of LCFA-CoA, ACBD6 (PF3D7_1119000)
PMID: 26290611, 18268358

Members (13): PF3D7_0217900, PF3D7_0425400, PF3D7_0810000, PF3D7_1001100.1, PF3D7_1001200, PF3D7_1001300, PF3D7_1119000, PF3D7_1253100, PF3D7_1253800, PF3D7_1301500, PF3D7_1478000, PF3D7_1479200, Q8IK57

Name of the pathway: Mitochondrial Fatty Acid Beta-Oxidation
Reactome R-PFA-77289; GO: fatty acid beta-oxidation (GO:0006635)

Part of: Fatty acid metabolism

PMID: 10527676, 1431593, 7951672, 11826276